Pyridoxal 5'-phosphate biosynthesis in Eubacterium uniforme

Class: Cofactor biosynthesis. Proteins placed by automatic annotation (unreviewed entries).

Member: pyridoxal 5'-phosphate synthase (glutamine hydrolyzing) (EC 4.3.3.6). Genes: pdxS (SAMN02745111_00469, A0A1T4V925)
  aldehydo-D-ribose 5-phosphate + D-glyceraldehyde 3-phosphate + L-glutamine = pyridoxal 5'-phosphate + L-glutamate + phosphate + 3 H2O + H(+) [RHEA:31507]
Member: pyridoxal 5'-phosphate synthase (glutamine hydrolyzing) (EC 4.3.3.6); glutaminase (EC 3.5.1.2). Genes: pdxT (SAMN02745111_00470, A0A1T4V997)
  aldehydo-D-ribose 5-phosphate + D-glyceraldehyde 3-phosphate + L-glutamine = pyridoxal 5'-phosphate + L-glutamate + phosphate + 3 H2O + H(+) [RHEA:31507]
  L-glutamine + H2O = L-glutamate + NH4(+) [RHEA:15889]
